# Rb1
Organism: Mus musculus (translated from human by orthology)
Identifier: P13405
Protein name: Retinoblastoma-associated protein

Regulation collected from pathway and interaction resources:
Cdk4 (Cyclin-dependent kinase 4) inhibits (majority of sources) or activates Rb1 [ACSN, BioGRID, CancerCellMap, HINT, HPRD, HPRD-phos, KEGG, KEGG-MEDICUS, PhosphoPoint, PhosphoSite, REACH, RLIMS-P, SIGNOR, SPIKE, Sparser, Wang, dbPTM, iPTMnet, phosphoELM; PMID 10385618, 10498883, 10778858, 11520855, 15279786, 16236519, 17303408, 17660363, 18590585, 18786381, 19075565, 20068082, 7575488, 7736585, 9190208, 9315635, 9425340, 9736735, 10202152, 9380698, 10486249, 11287611, 11306463, 11900540, 11971966, 12190313, 12509456, 12519773, 12676926, 12949733, 15003538, 15147269, 15169570, 15241418, 15695403, 15922743, 15998794, 16205633, 16878158, 16962592, 16985050, 17015477, 17053782, 17873913, 19225156, 19556892, 19767775, 22094256, 23543736, 30833542, 8449399, 8647086, 8756624, 8867812, 9003781, 9139732, 9199321, 9464540, 11254678, 16326706, 18669648, 19651622, 19664994, 20068231, 8626527, 10962560, 11641415, 11746527, 11773438, 14676836, 15489884, 16936279, 17363486, 17478427, 17621266, 18583321, 21880723, 23429262, 25803170, 26203195, 31615938, 34103301, 34158578, 34728216, 10210318, 10359571, 12591091, 12657252, 15081408, 15809340, 18981099, 19262748, 19551155, 21705135, 22263797, 23336272, 23981302, 24361483, 25675863, 27430527, 27708221, 27811360, 27862183, 28249908, 30519351, 30765874, 31727874, 33533922, 14627988, 16189514, 17045206, 16360038, 19690332, 9010227]
E2f1 (Transcription factor E2F1) activates or inhibits Rb1 [BioGRID, Cui2007, DIP, ELM, HINT, HPRD, InnateDB, IntAct, KEGG, LMPID, Lit-BM-17, SPIKE, Wang; PMID 10393912, 11713253, 12963846, 15670817, 16249186, 16496386, 18216119, 22768064, 36820913, 8346196, 9553123, 12598654, 23472054, 7739537, 8255752, 8657117, 8816798, 12502741, 27567532, 8413249, 10523633, 10869426, 10891495, 11090181, 11583618, 1388726, 1531040, 15485920, 15619620, 15949438, 16360038, 16374512, 1638634, 17380128, 19249677, 20839231, 20871633, 21085491, 25257171, 28074012, 28542143, 29521627, 34591612, 34591642, 7828850, 8230483, 8449399, 8458319, 8816797, 8896460, 9125176, 9219533, 9315635, 9400991, 9422723, 9632788, 39938803, 10207050, 10499802, 11839806, 12096339, 12397079, 12947005, 15485814, 15837424, 16766265, 18391203, 19058874, 19477924, 22078878, 23001041, 7958924, 8626527, 9468140, 9501179, 17145710]
Cdk2 (Cyclin-dependent kinase 2) inhibits (majority of sources) or activates Rb1 [ACSN, BioGRID, Cui2007, HINT, HPRD, HPRD-phos, IntAct, NetPath, NetworKIN, PhosphoPoint, PhosphoSite, REACH, RLIMS-P, SIGNOR, SPIKE, Sparser, Wang, dbPTM, iPTMnet, phosphoELM; PMID 11420722, 12006580, 15279786, 17303408, 17660363, 18590585, 7575488, 9315635, 15173007, 15811853, 21697511, 10486249, 10499802, 10938106, 11306463, 11433299, 12190313, 12361598, 12676926, 12800980, 12970441, 14681231, 15003538, 15241418, 15828833, 16314512, 16878158, 17254966, 19225156, 20871633, 8626527, 8647086, 8756624, 8943373, 9029153, 9053846, 9139732, 9190208, 9199321, 9258347, 9885575, 10207050, 1756735, 18669648, 19413330, 19651622, 19664994, 20058876, 20068231, 16326706, 17570479, 10542199, 17380128, 27507850, 11777937, 15530855, 15941859, 18692063, 19262748, 19638577, 22263797, 23160093, 23437375, 24466208, 26148348, 26581405, 27862183, 28806746, 29330290, 32338437, 21902831, 14627988, 16189514, 20418918, 9010227]
Ccnd1 (G1/S-specific cyclin-D1) inhibits (majority of sources) or activates Rb1 [ACSN, BioGRID, CancerCellMap, Cui2007, ELM, HINT, HPRD, REACH, SIGNOR, Sparser, Wang; PMID 10385618, 10498883, 10778858, 11520855, 15279786, 16236519, 17303408, 17660363, 18590585, 18786381, 19075565, 20068082, 7575488, 7736585, 9190208, 9315635, 9425340, 9736735, 8490963, 9380698, 19237565, 10486249, 10491434, 11126356, 11593423, 12676926, 15485920, 15681588, 21242975, 31217276, 8449399, 8647086, 8662825, 8867812, 9003781, 9139732, 9178893, 9823309, 23336272, 26121043, 26225123, 27430527, 27507850, 30519351, 30765874]
Cdk6 (Cyclin-dependent kinase 6) inhibits (majority of sources) or activates Rb1 [ACSN, CancerCellMap, Cui2007, DIP, HINT, HPRD, KEGG-MEDICUS, PhosphoPoint, PhosphoSite, REACH, RLIMS-P, SIGNOR, SPIKE, Sparser, Wang, dbPTM, iPTMnet, phosphoELM; PMID 10385618, 10498883, 10778858, 11520855, 15279786, 16236519, 17303408, 17660363, 18590585, 18786381, 19075565, 20068082, 7575488, 7736585, 9190208, 9315635, 9425340, 9736735, 9380698, 8822197, 10486249, 10491434, 14627988, 16878158, 16985050, 22094256, 7629134, 9199321, 9885575, 15809340, 16107892, 9139732, 15081408, 21705135, 25549286, 25675863, 27507850, 27811360, 29372101, 29408328, 30123094, 16360038, 19413330, 19690332]
Ccnd2 (G1/S-specific cyclin-D2) inhibits (majority of sources) or activates Rb1 [ACSN, Cui2007, ELM, HINT, HPRD, HPRD-phos, PhosphoSite, REACH, Wang, iPTMnet; PMID 10385618, 10498883, 10778858, 11520855, 15279786, 16236519, 17303408, 17660363, 18590585, 18786381, 19075565, 20068082, 7575488, 7736585, 9190208, 9315635, 9425340, 9736735, 8343202, 8449399, 10049762, 9178893, 9823309, 9885575, 11254678, 16326706, 19651622, 9003781, 30300583]
Cdk1 (Cyclin-dependent kinase 1) inhibits (majority of sources) or activates Rb1 [ACSN, BioGRID, ELM, HINT, HPRD, HPRD-phos, NetPath, PhosphoPoint, PhosphoSite, REACH, RLIMS-P, SIGNOR, SPIKE, Wang, dbPTM, iPTMnet, phosphoELM; PMID 15279786, 17303408, 17660363, 18590585, 7575488, 1756735, 11306463, 12361598, 8626527, 9053846, 9258347, 9315635, 9885575, 18669648, 19651622, 19664994, 19664995, 20058876, 20068231, 92097548, 10542199, 21249227, 15084261, 18220336, 19413330, 19690332]
Ccnd3 (G1/S-specific cyclin-D3) inhibits (majority of sources) or activates Rb1 [ACSN, BioGRID, Cui2007, ELM, HINT, Lit-BM-17, Wang; PMID 10385618, 10498883, 10778858, 11520855, 15279786, 16236519, 17303408, 17660363, 18590585, 18786381, 19075565, 20068082, 7575488, 7736585, 9190208, 9315635, 9425340, 9736735, 17972097, 8343202, 8449399, 9003773, 16782892]
Cdkn1a (Cyclin-dependent kinase inhibitor 1) inhibits Rb1 [ACSN, HPRD, REACH, Wang; PMID 10385618, 10498883, 10778858, 11520855, 15279786, 16236519, 17303408, 17660363, 18590585, 18786381, 19075565, 20068082, 7575488, 7736585, 9190208, 9315635, 9425340, 9736735, 10486249, 17556661, 21430070]
Ccne1 (G1/S-specific cyclin-E1) activates (majority of sources) or inhibits Rb1 [ACSN, Cui2007, HINT, Wang; PMID 11420722, 12006580, 15279786, 17303408, 17660363, 18590585, 7575488, 9315635, 10359664, 10486249, 10499802, 12676926, 8647086, 9053846, 9139732, 9190208, 9885575]
Mapk14 (Mitogen-activated protein kinase 14) inhibits (majority of sources) or activates Rb1 [Cui2007, HINT, HPRD, IntAct, NetworKIN, PhosphoSite, SIGNOR, SPIKE, Wang, iPTMnet; PMID 16945434, 17380128, 20871633, 17570479, 11439341, 15355984, 1756735, 17599043, 17996702, 20223825, 22279936, 22895174, 27642049, 33219128, 33419772, 9190208]
Ppp1ca (Serine/threonine-protein phosphatase PP1-alpha catalytic subunit) activates Rb1 [ACSN, BioGRID, DEPOD, DIP, ELM, HINT, HPRD, IntAct, KEGG, LMPID, Lit-BM-17, SPIKE; PMID 10773440, 8380224, 9315635, 10889204, 8380637, 8384581, 20694007, 12434308, 17274640, 17008050, 12202491, 16189514]
Mdm2 (E3 ubiquitin-protein ligase Mdm2) inhibits (majority of sources) or activates Rb1 [BioGRID, HINT, HPRD, IntAct, KEGG, REACH, SIGNOR, SPIKE, Wang; PMID 10078201, 21990374, 33185004, 11433299, 15577944, 16374512, 20871633, 25703327, 7791904, 9003773, 28615518]
Ccna2 (Cyclin-A2) inhibits Rb1 [HINT, LMPID, RLIMS-P, Wang; PMID 10486249, 12501191, 12676926, 8626527, 8647086, 9053846, 9190208, 9885575, 9891042, 9139732]
Ccne2 (G1/S-specific cyclin-E2) activates Rb1 [ACSN, Sparser, Wang; PMID 11420722, 12006580, 15279786, 17303408, 17660363, 18590585, 7575488, 9315635, 19638577]
Ccna1 (Cyclin-A1) activates Rb1 [ACSN, HINT, HPRD, SPIKE, Wang; PMID 15279786, 17303408, 17660363, 18590585, 7575488, 10022926, 9139732, 16189514]
Ppp2ca (Serine/threonine-protein phosphatase 2A catalytic subunit alpha isoform) activates Rb1 [ACSN, SIGNOR, Wang; PMID 10921877, 12370081, 16885030, 16916641, 19890961, 21159657, 21376459, 10702384]
Raf1 (RAF proto-oncogene serine/threonine-protein kinase) inhibits (majority of sources) or activates Rb1 [BioGRID, HINT, HPRD, InnateDB, KEGG, KEGG-MEDICUS, Lit-BM-17, PhosphoPoint, SIGNOR, SPIKE, Wang; PMID 21139044, 10523633, 15485920, 9819434, 10486249, 19058874, 16189514]
Abl1 (Tyrosine-protein kinase ABL1) inhibits Rb1 [BioGRID, Cui2007, HINT, HPRD, KEGG, PhosphoPoint, PhosphoSite, REACH, SIGNOR, SPIKE, Wang, iPTMnet; PMID 9071815, 7828850, 8242749, 8626527, 16158058, 20841568]
Ppp1cb (Serine/threonine-protein phosphatase PP1-beta catalytic subunit) acts on Rb1 [ACSN, DEPOD, HPRD; PMID 10773440, 8380224, 9315635, 8380637, 17274640]
Ppp1cc (Serine/threonine-protein phosphatase PP1-gamma catalytic subunit) acts on Rb1 [ACSN, DEPOD, HPRD; PMID 10773440, 8380224, 9315635, 8380637, 17274640]
Arid4a (AT-rich interactive domain-containing protein 4A) inhibits Rb1 [DIP, ELM, LMPID, SPIKE, Wang; PMID 8414517, 1857421, 35716663, 10490602]
Casp3 (Caspase-3) inhibits Rb1 [ACSN, CA1, Cui2007, ELM, HINT, HPRD; PMID 9092486, 10822366, 11420704, 15735701]
Cdk9 (Cyclin-dependent kinase 9) activates Rb1 [HINT, HPRD, PhosphoPoint, PhosphoSite, SPIKE, Wang, iPTMnet, phosphoELM; PMID 12037672, 8170997, 8870681, 9258347]
Ppp1r10 (Serine/threonine-protein phosphatase 1 regulatory subunit 10) acts on Rb1 [ACSN, REACH; PMID 10773440, 8380224, 9315635, 25483096]
Ppp1r26 (Protein phosphatase 1 regulatory subunit 26) acts on Rb1 [ACSN, ELM; PMID 10773440, 8380224, 9315635, 26442585]
Tfdp2 activates Rb1 [DIP, HINT, Wang; PMID 7739537, 16360038, 33961781, 34591612]
Tp53 (Cellular tumor antigen p53) activates Rb1 [HINT, SPIKE, Wang; PMID 20871633, 34591642, 8083962, 18431400]
Aurkb (Aurora kinase B) activates Rb1 [HPRD, PhosphoSite, REACH, SPIKE, Sparser, iPTMnet; PMID 27496133, 27933271, 19225156]
Chek2 (Serine/threonine-protein kinase Chk2) activates Rb1 [HPRD, IntAct, PhosphoSite, REACH, SIGNOR, SPIKE, dbPTM, iPTMnet, phosphoELM; PMID 17380128, 18650841, 24466208]
Ep300 (Histone acetyltransferase p300) activates Rb1 [HINT, HPRD, Wang, iPTMnet; PMID 11433299, 15286281, 17620057]
Morf4l1 (Mortality factor 4-like protein 1) inhibits Rb1 [HPRD, SPIKE, Wang; PMID 11500496, 12397079, 16189514]
Tfdp1 (Transcription factor Dp-1) activates Rb1 [DIP, HINT, Wang; PMID 7739537, 16360038, 34591612]
Tgm2 (Protein-glutamine gamma-glutamyltransferase 2) activates Rb1 [HPRD, REACH, RLIMS-P, SPIKE, Wang; PMID 9315663, 17478427, 16189514]
Atf2 (Cyclic AMP-dependent transcription factor ATF-2) activates Rb1 [BioGRID, HINT, HPRD, SPIKE, Wang; PMID 1641004, 11566021]
Cdk5 (Cyclin-dependent kinase 5) inhibits Rb1 [HPRD, PhosphoSite, REACH, SIGNOR, Sparser, iPTMnet, phosphoELM; PMID 15741232, 21504794]
Cdkn2b (Cyclin-dependent kinase 4 inhibitor B) activates (majority of sources) or inhibits Rb1 [Cui2007, REACH, Wang; PMID 17475325, 28892048]
Frk (Tyrosine-protein kinase FRK) acts on Rb1 [HPRD, PhosphoPoint, SPIKE; PMID 7664264, 16189514]
Mapk9 (Mitogen-activated protein kinase 9) acts on Rb1 [HPRD, PhosphoPoint, SPIKE; PMID 11566021, 16189514]
Prkcb (Protein kinase C beta type) activates Rb1 [HPRD, PhosphoPoint, REACH, Sparser, Wang, iPTMnet; PMID 11805327, 29088742]
Skp2 (S-phase kinase-associated protein 2) activates Rb1 [HPRD, KEGG-MEDICUS, REACH; PMID 15469821, 28176922]
Smyd2 (N-lysine methyltransferase SMYD2) acts on Rb1 [REACH, dbPTM; PMID 22787429, 20870719]
Cdk16 (Cyclin-dependent kinase 16) acts on Rb1 [HPRD, PhosphoSite, REACH, phosphoELM; PMID 29112787]
Cdk18 (Cyclin-dependent kinase 18) acts on Rb1 [HPRD, PhosphoSite, SIGNOR, phosphoELM; PMID 28361970]
Cdkl1 (Cyclin-dependent kinase-like 1) activates Rb1 [SIGNOR; PMID 28352193]
Chek1 (Serine/threonine-protein kinase Chk1) activates Rb1 [HPRD, PhosphoSite, SIGNOR, SPIKE, dbPTM, iPTMnet, phosphoELM; PMID 17380128]
Ctdspl (CTD small phosphatase-like protein) activates Rb1 [DEPOD, SIGNOR; PMID 15051889]
Mapk1 (Mitogen-activated protein kinase 1) acts on Rb1 [HPRD, PhosphoPoint; PMID 15489336]
Prkaa1 (5'-AMP-activated protein kinase catalytic subunit alpha-1) inhibits Rb1 [SIGNOR, iPTMnet; PMID 19217427]
Prkag2 (5'-AMP-activated protein kinase subunit gamma-2) acts on Rb1 [SIGNOR; PMID 19217427]
Prmt2 inhibits Rb1 [HPRD, Wang; PMID 16616919]
Tlx1 inhibits Rb1 [SIGNOR; PMID 15897879]
Trim27 (Zinc finger protein RFP) inhibits Rb1 [HPRD, Lit-BM-17, Wang; PMID 15837424]
Yy1 (Transcriptional repressor protein YY1) acts on Rb1 [SPIKE; PMID 11118439]
Signalling regulators without a cited paper, each activates Rb1: Akt1, Crebbp, Dnaja3, Pcna, Rb1cc1, Sirt1, Tgfb1 [Wang]; Psmc1 [KEGG-MEDICUS]
Signalling regulators without a cited paper, each inhibits Rb1: Apc, Dusp1, Hinfp, Hmga1, Smad7 [Wang]
Signalling regulators without a cited paper, each acts on Rb1: Brd2 [PhosphoPoint]; Cdk10, Cdk11b, Cdk12, Cdk17, Cdk19, Cdk20, Cdk8 [HPRD, PhosphoSite, phosphoELM]; Cdk7 [HPRD, PhosphoSite, REACH, phosphoELM]; Prkaca [HPRD, PhosphoSite, iPTMnet]
Tp53 (Cellular tumor antigen p53) represses transcription of Rb1 [DoRothEA-A, DoRothEA-reviews, ExTRI, FANTOM4, GEREDB, HTRI, HTRIdb, NTNU.Curated, ORegAnno, RegNetwork, TFactS, TRED, TRRUST, DoRothEA confidence A; PMID 10029406, 11121443, 11244564, 11818069, 11850820, 12444079, 12749855, 15618023, 15827088, 1608930, 16931621, 21496227, 22729911, 22894933, 23474762, 8119988, 8270002, 8355507, 8720930, 8845569, 9774636]
E2f1 (Transcription factor E2F1) induces transcription of Rb1 [DoRothEA-A, ENCODE-proximal, ExTRI, FANTOM4, NTNU.Curated, ORegAnno, PAZAR, Pavlidis2021, RegNetwork, TFactS, TRED, TRRUST, DoRothEA confidence A; PMID 10490838, 11268000, 11533237, 11818069, 14627987, 14681231, 15016799, 15618023, 15985428, 16081466, 16188218, 16230367, 16601104, 16738312, 18583990, 8264596]
Sp1 induces transcription of Rb1 [DoRothEA-A, ExTRI, ORegAnno, PAZAR, DoRothEA confidence A; PMID 12760745, 15618023, 1588949, 17384411, 18801742, 21465530, 7896792, 8007947]
Myod1 (Myoblast determination protein 1) induces transcription of Rb1 [ExTRI, GEREDB, Pavlidis2021, SIGNOR; PMID 10373569, 10601020, 10801445, 12665587, 16936743, 20053773, 7970718]
Dnmt1 (DNA (cytosine-5)-methyltransferase 1) represses transcription of Rb1 [ExTRI, TRRUST, DoRothEA confidence D; PMID 11420729, 11847125, 16616919, 17575144, 17934516]
Rb1cc1 (RB1-inducible coiled-coil protein 1) induces transcription of Rb1 [TRRUST; PMID 12095676, 14533007, 20614030]
Atf2 (Cyclic AMP-dependent transcription factor ATF-2) induces transcription of Rb1 [ARACNe-GTEx, DoRothEA-A, FANTOM4, GEREDB, ORegAnno, RegNetwork, TRED, DoRothEA confidence A; PMID 15618023, 18638549]
E2f4 (Transcription factor E2F4) represses transcription of Rb1 [DoRothEA-A, ExTRI, HTRIdb, NTNU.Curated, PAZAR, Pavlidis2021, RegNetwork, TRED, DoRothEA confidence A; PMID 16738312, 17531812]
Gabpa (GA-binding protein alpha chain) induces transcription of Rb1 [ARACNe-GTEx, ExTRI, FANTOM4, ORegAnno, DoRothEA confidence D; PMID 16738312, 15618023]
Ar (Androgen receptor) regulates transcription of Rb1 [HTRIdb; PMID 20610535]
Bdp1 (Transcription factor TFIIIB component B'' homolog) regulates transcription of Rb1 [TRRUST; PMID 12734418]
Creb1 (Cyclic AMP-responsive element-binding protein 1) induces transcription of Rb1 [ExTRI, NTNU.Curated; PMID 12665587]
Ctnnb1 (Catenin beta-1) represses transcription of Rb1 [TRRUST; PMID 16628468]
Egr1 (Early growth response protein 1) induces transcription of Rb1 [ExTRI, NTNU.Curated, RegNetwork, TRED, DoRothEA confidence D; PMID 8242609]
Fos (Protein c-Fos) induces transcription of Rb1 [ExTRI, NTNU.Curated; PMID 7872673]
Foxp3 (Forkhead box protein P3) regulates transcription of Rb1 [HTRIdb; PMID 20554955]
Gabpb1 (GA-binding protein subunit beta-1) regulates transcription of Rb1 [ORegAnno; PMID 15618023]
Jun (Transcription factor Jun) induces transcription of Rb1 [FANTOM4, NTNU.Curated, DoRothEA confidence D; PMID 8476221]
Kat2b (Histone acetyltransferase KAT2B) induces transcription of Rb1 [TRRUST; PMID 19525977]
Pax5 (Paired box protein Pax-5) induces transcription of Rb1 [ExTRI, TRRUST, DoRothEA confidence D; PMID 10197586]
Rb1 (Retinoblastoma-associated protein) represses transcription of Rb1 [TRRUST; PMID 8264596]
Tfdp1 (Transcription factor Dp-1) induces transcription of Rb1 [ExTRI, NTNU.Curated; PMID 8361753]
Uhrf1 (E3 ubiquitin-protein ligase UHRF1) induces transcription of Rb1 [HTRIdb, TRRUST; PMID 16007129]
Yy1 (Transcriptional repressor protein YY1) induces transcription of Rb1 [ExTRI, FANTOM4, NTNU.Curated, DoRothEA confidence D; PMID 15966902]
Transcription factors without a cited paper, each regulates transcription of Rb1: Cebpa [PAZAR, RegNetwork, TRED, DoRothEA confidence A]
Phosphorylation at Ser224 by Cdk2 [HPRD, KEA, PhosphoSite; PMID 10207050]
Phosphorylation at Ser243 by Cdk1 [HPRD, KEA, PhosphoSite, SIGNOR, dbPTM, phosphoELM; PMID 1756735, 18669648, 19651622, 19664994, 19664995, 20058876, 20068231, 92097548, 18220336, 19413330, 19690332]; Cdk2 [HPRD, KEA, PhosphoSite, phosphoELM; PMID 17570479]; Cdk4 [HPRD, PhosphoSite, SIGNOR, phosphoELM; PMID 15809340]; Mapk14 [KEA, PhosphoSite; PMID 17570479]; Cdk6 [HPRD, PhosphoSite, phosphoELM]; Cdk5 [HPRD, PhosphoSite, phosphoELM]; Cdk7 [HPRD, PhosphoSite, phosphoELM]; Cdk18 [HPRD, PhosphoSite, phosphoELM]; Cdk9 [HPRD, PhosphoSite, phosphoELM]; Cdk10 [HPRD, PhosphoSite, phosphoELM]; Cdk8 [HPRD, PhosphoSite, phosphoELM]; Cdk19 [HPRD, PhosphoSite, phosphoELM]; Cdk11b [HPRD, PhosphoSite, phosphoELM]; Cdk12 [HPRD, PhosphoSite, phosphoELM]; Cdk16 [HPRD, PhosphoSite, phosphoELM]; Cdk17 [HPRD, PhosphoSite, phosphoELM]; Cdk20 [HPRD, PhosphoSite, phosphoELM]
Phosphorylation at Thr246 by Cdk1 [HPRD, KEA, PhosphoSite, RLIMS-P, SIGNOR, dbPTM, phosphoELM; PMID 1756735, 18669648, 20068231, 92097548, 18220336, 19690332]; Cdk2 [HPRD, KEA, PhosphoSite, phosphoELM; PMID 17570479]; Mapk14 [KEA, PhosphoSite; PMID 17570479]; Cdk6 [HPRD, PhosphoSite, phosphoELM]; Cdk4 [HPRD, PhosphoSite, phosphoELM]; Cdk5 [HPRD, PhosphoSite, phosphoELM]; Cdk7 [HPRD, PhosphoSite, phosphoELM]; Cdk18 [HPRD, PhosphoSite, phosphoELM]; Cdk9 [HPRD, PhosphoSite, phosphoELM]; Cdk10 [HPRD, PhosphoSite, phosphoELM]; Cdk8 [HPRD, PhosphoSite, phosphoELM]; Cdk19 [HPRD, PhosphoSite, phosphoELM]; Cdk11b [HPRD, PhosphoSite, phosphoELM]; Cdk12 [HPRD, PhosphoSite, phosphoELM]; Cdk16 [HPRD, PhosphoSite, phosphoELM]; Cdk17 [HPRD, PhosphoSite, phosphoELM]; Cdk20 [HPRD, PhosphoSite, phosphoELM]
Phosphorylation at Thr350 by Cdk4 [HPRD, KEA, PhosphoSite, REACH, SIGNOR, phosphoELM; PMID 18669648, 9139732, 27507850]; Ccnd1 [HPRD, KEA, PhosphoSite, REACH, SIGNOR, phosphoELM; PMID 18669648, 9139732, 27507850]; Cdk2 [HPRD, PhosphoSite, phosphoELM]; Map3k13 [PhosphoSite]
Phosphorylation at Thr367 by Cdk1 [HPRD, KEA, PhosphoSite, SIGNOR, dbPTM, phosphoELM; PMID 1756735, 19651622, 18220336, 19690332]; Cdk2 [HPRD, KEA, PhosphoSite, phosphoELM; PMID 17570479]; Cdk6 [HPRD, PhosphoSite, phosphoELM]; Cdk4 [HPRD, PhosphoSite, phosphoELM]; Cdk5 [HPRD, PhosphoSite, phosphoELM]; Cdk7 [HPRD, PhosphoSite, phosphoELM]; Map3k13 [PhosphoSite]; Cdk18 [HPRD, PhosphoSite, phosphoELM]; Cdk9 [HPRD, PhosphoSite, phosphoELM]; Cdk10 [HPRD, PhosphoSite, phosphoELM]; Cdk8 [HPRD, PhosphoSite, phosphoELM]; Cdk19 [HPRD, PhosphoSite, phosphoELM]; Cdk11b [HPRD, PhosphoSite, phosphoELM]; Cdk12 [HPRD, PhosphoSite, phosphoELM]; Cdk16 [HPRD, PhosphoSite, phosphoELM]; Cdk17 [HPRD, PhosphoSite, phosphoELM]; Cdk20 [HPRD, PhosphoSite, phosphoELM]
Phosphorylation at Ser561 by Cdk2 [HPRD, KEA, PhosphoSite, REACH, Sparser, dbPTM; PMID 10207050, 11777937, 22263797, 10499802]; Mapk14 [HPRD, PhosphoSite, SIGNOR; PMID 20871633]
Phosphorylation at Ser601 by Cdk2 [HPRD, KEA, PhosphoSite, SIGNOR; PMID 10207050, 20068231]; Cdk4 [HPRD, PhosphoSite, REACH, Sparser; PMID 15081408, 27811360]; Ccne2 [HPRD, KEA, PhosphoSite, SIGNOR; PMID 10207050, 20068231]; Map3k13 [PhosphoSite]
Phosphorylation at Ser605 by Cdk2 [HPRD, KEA, PhosphoSite, REACH, RLIMS-P, Sparser, phosphoELM; PMID 10207050, 18669648, 20068231, 15941859, 17380128, 19638577, 23437375]; Chek2 [HPRD, PhosphoSite, REACH, SIGNOR, dbPTM, phosphoELM; PMID 17380128, 18650841, 24466208]; Chek1 [HPRD, PhosphoSite, REACH, SIGNOR, dbPTM, phosphoELM; PMID 17380128, 18650841, 24466208]; Cdk6 [HPRD, PhosphoSite, phosphoELM]; Cdk4 [HPRD, PhosphoSite, phosphoELM]; Map3k13 [PhosphoSite]
Phosphorylation at Ser773 by Cdk4 [HPRD, KEA, PhosphoSite, REACH, RLIMS-P, SIGNOR, Sparser; PMID 11254678, 16326706, 19651622, 9003781, 10359571, 12657252, 18981099, 19551155, 21705135, 22263797, 23336272, 24361483, 27430527, 27708221, 27862183, 28249908, 30519351, 30765874, 31727874, 33533922]; Ccnd1 [SIGNOR, Sparser; PMID 23336272, 26121043, 26225123, 27430527, 30519351, 30765874]; Ccnd2 [HPRD, KEA, PhosphoSite, REACH; PMID 11254678, 16326706, 19651622, 9003781, 30300583]; Cdk6 [HPRD, PhosphoSite, REACH, Sparser; PMID 21705135, 25549286, 29372101, 29408328]; Aurkb [HPRD, PhosphoSite, REACH, Sparser; PMID 27496133, 27933271]; Cdk7 [PhosphoSite]; Prkaca [HPRD, PhosphoSite]; Map3k13 [PhosphoSite]
Phosphorylation at Ser781 by Cdk4 [HPRD, KEA, PhosphoSite, SIGNOR; PMID 19651622, 19664994, 9139732]; Ccnd1 [HPRD, KEA, PhosphoSite, SIGNOR; PMID 19651622, 19664994, 9139732]; Cdk6 [HPRD, PhosphoSite]; Map3k13 [PhosphoSite]
Phosphorylation at Ser788 by Cdk4 [HPRD, KEA, PhosphoSite, REACH, RLIMS-P, SIGNOR, Sparser; PMID 19664994, 9190208, 10210318, 16936279, 19262748, 19551155, 23336272, 23981302, 27708221]; Cdk2 [PhosphoSite, REACH, Sparser; PMID 15530855, 18692063, 19262748, 32338437]; Cdk6 [HPRD, PhosphoSite, REACH; PMID 29372101, 30123094]; Ccnd1 [SIGNOR; PMID 23336272]; Cdk5 [HPRD, PhosphoSite]; Map3k13 [PhosphoSite]; Cdk18 [PhosphoSite]; Cdk9 [HPRD, PhosphoSite]
Phosphorylation at Tyr798 by Abl1 [PhosphoSite, REACH, SIGNOR; PMID 16158058]
Dephosphorylation at Ser800 by Ctdspl [SIGNOR; PMID 15051889]
Phosphorylation at Ser800 by Cdk1 [HPRD, KEA, PhosphoSite, REACH, SIGNOR, dbPTM, phosphoELM; PMID 1756735, 18669648, 19651622, 20058876, 20068231, 92097548, 21249227, 15084261, 19690332]; Cdk2 [HPRD, KEA, PhosphoSite, REACH, phosphoELM; PMID 1756735, 18669648, 19651622, 20058876, 20068231, 16326706, 17570479, 26148348]; Cdk4 [HPRD, PhosphoSite, REACH, phosphoELM; PMID 12591091, 25675863]; Cdk6 [HPRD, PhosphoSite, REACH, phosphoELM; PMID 25675863]; Ctdspl [SIGNOR; PMID 15051889]; Cdk5 [HPRD, PhosphoSite, phosphoELM]; Cdk7 [HPRD, PhosphoSite, phosphoELM]; Map3k13 [PhosphoSite]; Cdk18 [HPRD, PhosphoSite, phosphoELM]; Cdk9 [HPRD, PhosphoSite, phosphoELM]; Cdk10 [HPRD, PhosphoSite, phosphoELM]; Cdk8 [HPRD, PhosphoSite, phosphoELM]; Cdk19 [HPRD, PhosphoSite, phosphoELM]; Cdk11b [HPRD, PhosphoSite, phosphoELM]; Cdk12 [HPRD, PhosphoSite, phosphoELM]; Cdk16 [HPRD, PhosphoSite, phosphoELM]; Cdk17 [HPRD, PhosphoSite, phosphoELM]; Cdk20 [HPRD, PhosphoSite, phosphoELM]
Dephosphorylation at Ser804 by Ctdspl [SIGNOR; PMID 15051889]
Phosphorylation at Ser804 by Cdk2 [HPRD, KEA, PhosphoSite, REACH, phosphoELM; PMID 1756735, 18669648, 19651622, 20068231, 16326706, 17570479, 26148348, 28806746]; Cdk1 [HPRD, KEA, PhosphoSite, SIGNOR, dbPTM, phosphoELM; PMID 1756735, 18669648, 19651622, 20068231, 92097548, 15084261, 19690332]; Cdk6 [HPRD, PhosphoSite, REACH, SIGNOR, phosphoELM; PMID 15809340, 21705135, 25675863]; Cdk4 [HPRD, PhosphoSite, REACH, SIGNOR, phosphoELM; PMID 12591091, 15809340, 25675863]; Cdk3 [SIGNOR; PMID 15084261]; Cdk5 [HPRD, PhosphoSite, SIGNOR, phosphoELM; PMID 15741232]; Ctdspl [SIGNOR; PMID 15051889]; Prkag2 [PhosphoSite, SIGNOR; PMID 19217427]; Prkag1 [PhosphoSite, SIGNOR; PMID 19217427]; Prkag3 [PhosphoSite, SIGNOR; PMID 19217427]; Prkaa1 [PhosphoSite, SIGNOR; PMID 19217427]; Prkab1 [PhosphoSite, SIGNOR; PMID 19217427]; Prkab2 [PhosphoSite, SIGNOR; PMID 19217427]; Prkaa2 [PhosphoSite, SIGNOR; PMID 19217427]; Ccnc [SIGNOR; PMID 15084261]; Cdk7 [HPRD, PhosphoSite, phosphoELM]; Map3k13 [PhosphoSite]; Cdk18 [HPRD, PhosphoSite, phosphoELM]; Cdk9 [HPRD, PhosphoSite, phosphoELM]; Cdk10 [HPRD, PhosphoSite, phosphoELM]; Cdk8 [HPRD, PhosphoSite, phosphoELM]; Cdk19 [HPRD, PhosphoSite, phosphoELM]; Cdk11b [HPRD, PhosphoSite, phosphoELM]; Cdk12 [HPRD, PhosphoSite, phosphoELM]; Cdk16 [HPRD, PhosphoSite, phosphoELM]; Cdk17 [HPRD, PhosphoSite, phosphoELM]; Cdk20 [HPRD, PhosphoSite, phosphoELM]
Dephosphorylation at Ser809 by Ctdspl [DEPOD, SIGNOR; PMID 15051889]
Phosphorylation at Thr814 by Cdk2 [HPRD, KEA, PhosphoSite, REACH, SIGNOR, Sparser, phosphoELM; PMID 18669648, 19413330, 19651622, 19664994, 20068231, 8626527, 9139732, 9315635, 15941859, 23160093, 26581405, 28806746]; Cdk6 [HPRD, PhosphoSite, RLIMS-P, dbPTM, phosphoELM; PMID 15809340, 16360038, 19413330, 19690332]; Ccna2 [RLIMS-P, SIGNOR; PMID 9139732]; Map3k13 [PhosphoSite]
Phosphorylation at Thr819 by Cdk4 [HPRD, KEA, PhosphoSite, SIGNOR, dbPTM, phosphoELM; PMID 18669648, 19651622, 19664994, 20068231, 8626527, 9139732, 9315635, 15809340, 16360038, 19690332]; Ccnd1 [SIGNOR; PMID 9139732]; Cdk2 [HPRD, PhosphoSite, phosphoELM]; Cdk6 [HPRD, PhosphoSite, phosphoELM]; Map3k13 [PhosphoSite]
Phosphorylation at Thr834 by Mapk14 [PhosphoSite]
Binding partners, no direction known: Aatf [HINT, HPRD, Lit-BM-17, SPIKE; PMID 10783144, 12450794, 16189514]; Ahr [BioGRID, ELM, HINT, HPRD, LMPID, Lit-BM-17, MPPI, SPIKE; PMID 18524851, 10644764, 11259609, 9712901, 17145710]; Ar [BioGRID, CancerCellMap, HINT, HPRD, Lit-BM-17, NetPath, SPIKE, Wang; PMID 9813067, 967514, 9675141, 16964284, 16713569]; Bag1 [HPRD, SPIKE; PMID 12845674, 16189514]; Brca1 [HINT, HPRD, SPIKE; PMID 10220405, 10518542, 11521194, 16713569]; Brf1 [BioGRID, HINT, HPRD, MPPI; PMID 11997511, 10330166, 9169441]; Cbx4 [HPRD, SPIKE; PMID 11583618, 16189514]; Cbx5 [ELM, InnateDB; PMID 10838613, 11484059, 21047797, 15485920]; Cdc27 [HPRD, Lit-BM-17; PMID 17187060, 7756179]; Cdk14 [HINT, HPRD; PMID 17517622, 19524571]; Cebpa [HPRD, Wang; PMID 10082561]; Cebpb [BioGRID, HINT, HPRD, InnateDB, Lit-BM-17; PMID 11596110, 18628207, 8552662]; Cebpd [HINT, HPRD, InnateDB; PMID 15674331, 20971808, 8946919]; Ctbp1 [HINT, HPRD, SPIKE; PMID 33961781, 35016035, 11583618, 16713569]; Dgkz [HPRD, SPIKE; PMID 16286473, 17145710]; Dnmt1 [HINT, HPRD; PMID 10888886, 11847125]; Dyrk1a [HINT, IntAct, Lit-BM-17; PMID 23602568, 32707033]; Dyrk1b [HINT, IntAct, Lit-BM-17; PMID 23602568, 32707033]; E2f4 [CancerCellMap, DIP, ELM, HINT, HPRD, IntAct, Lit-BM-17, NetPath, Wang; PMID 8657117, 27567532, 10869426, 16360038, 34591612, 34591642, 9380698, 7958924, 9501179, 9858615, 11027571]; E2f5 [ELM, HINT, IntAct; PMID 12502741, 16360038]; E4f1 [HPRD, Lit-BM-17, SPIKE; PMID 10869426, 16189514]; Eid1 [ELM, HINT, HPRD, LMPID, Lit-BM-17, SPIKE; PMID 11073989, 11073990, 35716663, 11223246, 11964378, 15806172, 15949438, 15044952, 16189514]; Elf1 [DIP, ELM, HPRD, LMPID, SPIKE; PMID 8493578, 16189514]; Enc1 [HPRD, SPIKE; PMID 9566959, 16189514]; Fos [HPRD, SPIKE; PMID 8475068, 16189514]; Foxm1 [InnateDB, SPIKE; PMID 15024056, 16913845]; Grb2 [IntAct, Lit-BM-17; PMID 25814554]; Gtf3c2 [HPRD, MPPI, SPIKE; PMID 9169441, 16189514]; Gtf3c2 [HPRD, MPPI, SPIKE; PMID 9169441, 16189514]; Hbp1 [HINT, HPRD, Lit-BM-17; PMID 23859194, 9178770]
Binding partners, no direction known: Hdac1 [BioGRID, DIP, ELM, HINT, HPRD, InnateDB, IntAct, KEGG, LMPID, SPIKE, Wang; PMID 10615135, 21900881, 9988677, 22366686, 22615382, 9468139, 9468140, 9724731, 10496602, 16118215, 35716663, 9491888, 10228159, 10734134, 10779361, 10888886, 10891495, 11447271, 11684023, 11896613, 15003538, 15485920, 16766265, 23752268, 29997244, 16189514]; Hdac2 [ELM, HINT, SPIKE, Wang; PMID 10496602, 9468139, 10228159, 11593423]; Hdac3 [HPRD, SPIKE; PMID 12479814, 16189514]; Hdac9 [Cui2007, Wang]; Hmgb1 [HPRD, SPIKE; PMID 11748221, 16189514]; Id2 [CancerCellMap, HINT, HPRD, NetPath, SPIKE, Wang; PMID 11034201, 7926730]; Kdm5a [DIP, ELM, HINT, HPRD, LMPID, Lit-BM-17; PMID 22615382, 8414517, 1857421, 35716663, 15949438, 7935440, 11358960]; Kdm5b [BioGRID, HPRD; PMID 15803180, 21980403]; Lin9 [BioGRID, HINT, HPRD; PMID 15479636, 15538385]; Lmna [BioGRID, HINT, HPRD, SPIKE; PMID 8278403, 29997244, 8058329, 12475961, 16189514]; Mcm7 [BioGRID, HINT, HPRD, Lit-BM-17, SPIKE; PMID 9705868, 9566894, 12519773, 16912045, 16189514]; Mdm4 [HINT, HPRD, SPIKE; PMID 16510145, 25703327]; Mnat1 [HPRD, SPIKE; PMID 11113200, 16189514]; Morf4l2 [HPRD, SPIKE; PMID 14506250, 17145710]; Mrps18b [DIP, HINT; PMID 18391203, 17086389]; Ncoa6 [HPRD, Lit-BM-17, NetPath, SPIKE; PMID 14645241]; Ndc80 [ELM, HPRD, SPIKE; PMID 10779342, 18455984, 10409732, 16189514]; Pa2g4 [HINT, HPRD, SPIKE; PMID 11268000, 21085677, 16189514]; Pax5 [HPRD, MPPI; PMID 10197586]; Phb1 [HPRD, InnateDB, SPIKE; PMID 10376528, 10523633, 15485920, 16189514]; Pik3r3 [HPRD, SPIKE; PMID 12588990, 16189514]; Pik3r3 [HPRD, SPIKE; PMID 12588990, 16189514]; Ppia [HPRD, SPIKE; PMID 12210730, 16189514]; Prdm2 [DIP, ELM, HINT, HPRD, LMPID, Lit-BM-17; PMID 7538672, 25640033, 35716663, 9223517]; Prkra [HPRD, SPIKE; PMID 9010216, 16189514]; Psmd10 [HINT, HPRD; PMID 11900540, 12525503, 10613832]; Pura [HPRD, MPPI, SPIKE; PMID 7592647]; Rack1 [HPRD, SPIKE; PMID 12761493, 16189514]; Rb1 [BioGRID, ELM, HINT, HPRD, IntAct, Lit-BM-17; PMID 8288605, 20223825, 22569856, 11268000, 12502741, 12598654, 16360038, 17974914, 21491492, 9495340]; Rbbp4 [HINT, HPRD, SPIKE, Wang; PMID 10734134, 7503932, 8350924, 16189514]
Binding partners, no direction known: Rbbp7 [BioGRID, HINT, HPRD; PMID 2005966, 10220405, 7503932]; Rbbp8 [BioGRID, DIP, ELM, HINT, HPRD, LMPID, Lit-BM-17, SPIKE; PMID 16581787, 10449734, 22773103, 17214969, 9721205, 10779361, 16189514]; Rbbp9 [ELM, HPRD, LMPID, Lit-BM-17, SPIKE; PMID 19004028, 9697699, 21689726, 16189514]; Rfc1 [ELM, LMPID; PMID 11336696]; Ring1 [HPRD, SPIKE; PMID 11583618, 16189514]; Rnf40 [ELM, HPRD, LMPID, Lit-BM-17; PMID 10944455]; Serpinb2 [HPRD, SPIKE; PMID 12944478, 16189514]; Smarca2 [ELM, LMPID, Wang; PMID 35716663, 8657132, 9326598]; Smarca4 [BioGRID, ELM, HINT, HPRD, InnateDB, LMPID, Lit-BM-17, SPIKE; PMID 7923370, 8657132, 12434308, 15485920, 10778858, 17666433, 23438604]; Snapc1 [HPRD, SPIKE; PMID 11094070, 16189514]; Snapc3 [HPRD, SPIKE; PMID 11094070, 16189514]; Spib [HPRD, SPIKE; PMID 10196196, 16189514]; Suv39h1 [HPRD, SPIKE; PMID 11484059, 11533237, 16189514]; Thoc1 [HPRD, Lit-BM-17, SPIKE; PMID 7525595, 16189514]; Tmpo [HPRD, SPIKE; PMID 12475961, 16713569]; Tmpo [HPRD, SPIKE; PMID 12475961, 16713569]; Trap1 [ELM, HINT, HPRD, LMPID, Lit-BM-17; PMID 8756626, 9312071]; Usp4 [ELM, HINT, HPRD, LMPID; PMID 11571651, 21415856, 11571652]; Zbtb16 [HINT, HPRD; PMID 15949438, 18504436]